UDP-alpha-D-xylose biosynthesis in Leptonychotes weddellii

Class: Nucleotide-sugar biosynthesis. Proteins placed by automatic annotation (unreviewed entries).

Sub-pathway: UDP-alpha-D-xylose from UDP-alpha-D-glucuronate
Step 1 of 1: UDP-glucuronate decarboxylase (EC 4.1.1.35). Genes: LOC102743967 (A0A2U3YT21)
  UDP-alpha-D-glucuronate + H(+) = UDP-alpha-D-xylose + CO2 [RHEA:23916]

Not placed at a step:
Other members. Genes: LOC102749203 (A0A2U3YSN8)
